S-adenosyl-L-methionine biosynthesis in Furnarius figulus

Class: Amino-acid biosynthesis. Proteins placed by automatic annotation (unreviewed entries).

Sub-pathway: S-adenosyl-L-methionine from L-methionine
Step 1 of 1: methionine adenosyltransferase (EC 2.5.1.6). Genes: Mat2a_0 (FURFIG_R12206, A0A7K5AT34), Mat1a (FURFIG_R01335, A0A7K5BG51), Mat2a_1 (FURFIG_R00757, A0A7K5BIG4)
  L-methionine + ATP + H2O = S-adenosyl-L-methionine + phosphate + diphosphate [RHEA:21080]

Not placed at a step:
Other members. Genes: Mat2b (FURFIG_R07510, A0A7K5AFI9)
